Organism: Zea mays
Source: MapMan bin assignment (PLAZA 5.0)

Genes assigned to this bin (3):
- LOC103648437 (proline--tRNA ligase, cytoplasmic)
- LOC100283555 (prolyl-tRNA synthetase)
- LOC100272402 (Proline--tRNA ligase cytoplasmic)

MapMan bin: Protein biosynthesis > aminoacyl-tRNA synthetase activities > proline-tRNA ligase
Identifier: 17.2.17
Parent bin: Protein biosynthesis > aminoacyl-tRNA synthetase activities
